A KEGG organism pathway
Organism: Piezobacter thermophilus JCM 14636 (Prokaryotes > Bacteria > Alphaproteobacteria > Rhodobacterales)
The steps and any description are KEGG's general ones. This genome's genes are matched to them by orthology.
Only part of this genome's gene assignments is listed here.

[Reactions]
- L-Methionine => S-Adenosyl-L-methionine. Orthophosphate + Diphosphate + S-Adenosyl-L-methionine <=> ATP + L-Methionine + H2O (R00177, EC 2.5.1.6). Catalysed by S-adenosylmethionine synthetase: metK (JCM14636_25900).

Name of this pathway: Biosynthesis of various plant secondary metabolites - Piezobacter thermophilus JCM 14636
KEGG pathway pthr00999
Class: Metabolism > Biosynthesis of other secondary metabolites
